# WNT8A
Organism: Pan troglodytes

Receptors in cell-cell communication lists:
- FZD4: listed by ConnectomeDB2025; inferred from the human pair; PMID 28733458
- FZD5: listed by ConnectomeDB2025; inferred from the human pair; PMID 28733458
- FZD8: listed by ConnectomeDB2025; inferred from the human pair; PMID 28733458
- LRP6: listed by ConnectomeDB2025; inferred from the human pair; PMID 12900447, 33545636
- PTK7: listed by ConnectomeDB2025; inferred from the human pair; PMID 21772251
- ROR2: listed by ConnectomeDB2025; inferred from the human pair; PMID 30060804